beta-Lactam resistance - Blautia producta DSM 935
KEGG pathway bcoc01501
Organism: Blautia producta DSM 935 (Prokaryotes > Bacteria > Clostridia > Blautia)
Projected from a reference pathway through KEGG orthologs, so not all of it need apply to this organism.
Class: Human Diseases > Drug resistance: antimicrobial

## Interactions and regulation (reference wiring, genes placed by orthology)
  beta-Lactam antibiotics inhibits mrcA and mdtC.
  beta-Lactam antibiotics indirectly activates gsiC_5/oppD_6/oppF_4.
  gsiC_5/oppD_6/oppF_4 indirectly activates nagZ_1/nag3.
  nagZ_1/nag3 indirectly inhibits blaI_1/blaI_2/blaI_3.

## Genes
  nagZ_1 (BLCOC_03280): beta-N-acetylhexosaminidase [K01207; EC 3.2.1.52]
  nag3 (BLCOC_23380): beta-N-acetylhexosaminidase [K01207; EC 3.2.1.52]
  blaI_1 (BLCOC_07470): BlaI family transcriptional regulator, penicillinase repressor [K02171]
  blaI_2 (BLCOC_27650): BlaI family transcriptional regulator, penicillinase repressor [K02171]
  blaI_3 (BLCOC_28990): BlaI family transcriptional regulator, penicillinase repressor [K02171]
  mrcA (BLCOC_44330): penicillin-binding protein 1A [K05366; EC 2.4.99.28, 3.4.16.4]
  oppF_4 (BLCOC_23510): oligopeptide transport system ATP-binding protein [K10823]
  gsiC_5 (BLCOC_53940): oligopeptide transport system permease protein [K15581]
  oppD_6 (BLCOC_39750): oligopeptide transport system ATP-binding protein [K15583]
  mdtC (BLCOC_23520): multidrug efflux pump [K18138]
